Organism: Candidatus Velamenicoccus archaeovorus. Proteins placed by automatic annotation (unreviewed entries).

Sub-pathway: UDP-N-acetyl-alpha-D-glucosamine from N-acetyl-alpha-D-glucosamine 1-phosphate
Step 1 of 1: UDP-N-acetylglucosamine diphosphorylase (EC 2.7.7.23); glucosamine-1-phosphate N-acetyltransferase (EC 2.3.1.157). Genes: glmU (BU251_00620, A0A410P2H8)
  N-acetyl-alpha-D-glucosamine 1-phosphate + UTP + H(+) = UDP-N-acetyl-alpha-D-glucosamine + diphosphate [RHEA:13509]
  alpha-D-glucosamine 1-phosphate + acetyl-CoA = N-acetyl-alpha-D-glucosamine 1-phosphate + CoA + H(+) [RHEA:13725]

Pathway: UDP-N-acetyl-alpha-D-glucosamine biosynthesis (nucleotide-sugar biosynthesis) in Candidatus Velamenicoccus archaeovorus.
